Phytoene biosynthesis in Microbispora triticiradicis

Class: Carotenoid biosynthesis. Proteins placed by automatic annotation (unreviewed entries).

Other members. Genes: FED44_13435 (A0A5R8Z602), FED44_07805 (A0A5R8ZE34)
